Organism: Solanum lycopersicum
Source: MapMan bin assignment (PLAZA 5.0)

Genes assigned to this bin (1):
- LOC101250973 (acetyl-CoA carboxylase 1-like)

MapMan bin: Secondary metabolism > phenolics > flavonoid biosynthesis > polyketide/acetate pathway > acetyl-CoA carboxylase (ACC)
Identifier: 9.2.2.1.4
Parent bin: Secondary metabolism > phenolics > flavonoid biosynthesis > polyketide/acetate pathway
